Organism: Sulfuriroseicoccus oceanibius. Proteins placed by automatic annotation (unreviewed entries).

Sub-pathway: L-histidine from 5-phospho-alpha-D-ribose 1-diphosphate
Step 1 of 9: ATP phosphoribosyltransferase (EC 2.4.2.17). Genes: hisG (G3M56_002710, A0A6B3L913)
  1-(5-phospho-beta-D-ribosyl)-ATP + diphosphate = 5-phospho-alpha-D-ribose 1-diphosphate + ATP [RHEA:18473]
Step 3 of 9: phosphoribosyl-AMP cyclohydrolase (EC 3.5.4.19); phosphoribosyl-ATP diphosphatase (EC 3.6.1.31). Genes: hisI (G3M56_013770, A0A6B3L5G5)
  1-(5-phospho-beta-D-ribosyl)-5'-AMP + H2O = 1-(5-phospho-beta-D-ribosyl)-5-[(5-phospho-beta-D-ribosylamino)methylideneamino]imidazole-4-carboxamide [RHEA:20049]
  1-(5-phospho-beta-D-ribosyl)-ATP + H2O = 1-(5-phospho-beta-D-ribosyl)-5'-AMP + diphosphate + H(+) [RHEA:22828]
Step 5 of 9: imidazole glycerol-phosphate synthase (EC 4.3.2.10). Genes: hisF (G3M56_005100, A0A6B3L4L6)
  5-[(5-phospho-1-deoxy-D-ribulos-1-ylimino)methylamino]-1-(5-phospho-beta-D-ribosyl)imidazole-4-carboxamide + L-glutamine = D-erythro-1-(imidazol-4-yl)glycerol 3-phosphate + 5-amino-1-(5-phospho-beta-D-ribosyl)imidazole-4-carboxamide + L-glutamate + H(+) [RHEA:24793]
Step 5 of 9: imidazole glycerol-phosphate synthase (EC 4.3.2.10); glutaminase (EC 3.5.1.2). Genes: hisH (G3M56_008810, A0A6B3L4S2)
  5-[(5-phospho-1-deoxy-D-ribulos-1-ylimino)methylamino]-1-(5-phospho-beta-D-ribosyl)imidazole-4-carboxamide + L-glutamine = D-erythro-1-(imidazol-4-yl)glycerol 3-phosphate + 5-amino-1-(5-phospho-beta-D-ribosyl)imidazole-4-carboxamide + L-glutamate + H(+) [RHEA:24793]
  L-glutamine + H2O = L-glutamate + NH4(+) [RHEA:15889]
Step 6 of 9: imidazoleglycerol-phosphate dehydratase (EC 4.2.1.19). Genes: hisB (G3M56_008805, A0A6B3LBR9)
  D-erythro-1-(imidazol-4-yl)glycerol 3-phosphate = 3-(imidazol-4-yl)-2-oxopropyl phosphate + H2O [RHEA:11040]
Step 7 of 9: histidinol-phosphate transaminase (EC 2.6.1.9). Genes: hisC (G3M56_006640, A0A6B3L6A8)
  L-histidinol phosphate + 2-oxoglutarate = 3-(imidazol-4-yl)-2-oxopropyl phosphate + L-glutamate [RHEA:23744]
Step 8 of 9: histidinol-phosphatase (EC 3.1.3.15). Genes: G3M56_001390 (A0A6B3LAC4)
  L-histidinol phosphate + H2O = L-histidinol + phosphate [RHEA:14465]

Pathway: L-histidine biosynthesis (amino-acid biosynthesis) in Sulfuriroseicoccus oceanibius.
